Organism: Rattus norvegicus (translated from human by orthology)
Modification: phosphorylation
Evidence: text mining, prediction, high-throughput screens or automatic expansion of pathway diagrams; not curated as such by hand; the effect may be indirect

Proteins and sites reported downstream:
Mapk7: Thr219 [Reactome]; Tyr221 [Reactome]
Mapkapk2: Thr320 [REACH; PMID 26184564]

Upstream protein: A6IVN4